EMBL GEMs Actinophytocola xanthii 11 183: Pentose phosphate pathway
Organism: Actinophytocola xanthii 11 183
12 reactions and 14 genes.
The model file names no subsystems; reactions are grouped by the subsystem or pathway that their identifiers have in BiGG, VMH, KEGG or MetaCyc, so a group may be only a fragment of its pathway.

reaction | equation | compartment | EC | gene rule | PMID
2-dehydro-3-deoxy-phosphogluconate aldolase | 2-Dehydro-3-deoxy-D-gluconate 6-phosphate => Glyceraldehyde 3-phosphate + Pyruvate | cytosol | 4.1.2.55 | WP_083661136.1 | -
Transaldolase | Glyceraldehyde 3-phosphate + Sedoheptulose 7-phosphate <=> D-Erythrose 4-phosphate + D-Fructose 6-phosphate | cytosol | 2.2.1.2 | WP_075123538.1 | -
Sedoheptulose 1,7-bisphosphate D-glyceraldehyde-3-phosphate-lyase | Sedoheptulose 1,7-bisphosphate <=> Dihydroxyacetone phosphate + D-Erythrose 4-phosphate | cytosol | 4.1.2.13 | - | -
Transketolase | D-Erythrose 4-phosphate + D-Xylulose 5-phosphate <=> D-Fructose 6-phosphate + Glyceraldehyde 3-phosphate | cytosol | 2.2.1.1 | WP_075123537.1 or WP_075125834.1 or (WP_075126919.1 and WP_083661419.1) | -
Transketolase | Alpha-D-Ribose 5-phosphate + D-Xylulose 5-phosphate <=> Glyceraldehyde 3-phosphate + Sedoheptulose 7-phosphate | cytosol | 2.2.1.1 | WP_075123537.1 or WP_075125834.1 or (WP_075126919.1 and WP_083661419.1) | -
Phosphofructokinase (s7p) | ATP + Sedoheptulose 7-phosphate => ADP + H+ + Sedoheptulose 1,7-bisphosphate | cytosol | 2.7.1.11 | - | -
Glucose 6-phosphate dehydrogenase | D-Glucose 6-phosphate + NADP+ <=> 6-phospho-D-glucono-1,5-lactone + H+ + NADPH | cytosol | 1.1.1.49 | WP_075123540.1 | -
6-phosphogluconolactonase | 6-phospho-D-glucono-1,5-lactone + H2O => 6-Phospho-D-gluconate + H+ | cytosol | 3.1.1.31 | WP_075123542.1 | -
Phosphogluconate dehydrogenase | 6-Phospho-D-gluconate + NADP+ => CO2 + NADPH + D-Ribulose 5-phosphate | cytosol | 1.1.1.44 | WP_075124836.1 or WP_075129772.1 | -
Ribulose 5-phosphate 3-epimerase | D-Ribulose 5-phosphate <=> D-Xylulose 5-phosphate | cytosol | 5.1.3.1 | WP_075123559.1 | -
Ribose-5-phosphate isomerase | Alpha-D-Ribose 5-phosphate <=> D-Ribulose 5-phosphate | cytosol | 5.3.1.6 | WP_075126348.1 or WP_075129805.1 | -
Glucose 6 phosphate isomerase | D-Glucose 6-phosphate <=> Beta D glucose 6 phosphate | cytosol | 5.3.1.9 | WP_075123539.1 | -

Genes: WP_083661136.1, WP_075123540.1, WP_075123539.1, WP_075124836.1, WP_075129772.1, WP_075123542.1, WP_075123559.1, WP_075126348.1, WP_075129805.1, WP_075123538.1, WP_075123537.1, WP_075125834.1, WP_075126919.1, WP_083661419.1